# Phosphotransferase system (PTS) - Borreliella mayonii
KEGG pathway bmay02060
Organism: Borreliella mayonii (Prokaryotes > Bacteria > Spirochaetota > Borreliella)
The steps and any description are KEGG's general ones. This genome's genes are matched to them by orthology.
Class: Environmental Information Processing > Membrane transport

## Interactions and regulation (reference wiring, genes placed by orthology)
  Key: -> activation, -| inhibition, => induced expression, =| repressed expression, --- binding, -+- dissociation, ..> indirect effect, -/- lost interaction, ... state change.
  A7X70_02780 [ptsI] -> A7X70_02225 [ptsH]/A7X70_02775 [ptsH] (phosphorylation)
  A7X70_02225 [ptsH]/A7X70_02775 [ptsH] -> A7X70_02785 [crr]; the complex of A7X70_00575 [malX]/A7X70_03250 [malX]/A7X70_04380 [malX] + A7X70_02785 [crr]; the complex of A7X70_04270 [celB] + A7X70_04280 [celA] + A7X70_04275 [celC] (phosphorylation)
  A7X70_02785 [crr] is linked to D-Glucose 6-phosphate (relation type not given)
  The complex of A7X70_00575 [malX]/A7X70_03250 [malX]/A7X70_04380 [malX] + A7X70_02785 [crr] is linked to Maltose 6'-phosphate/D-Glucose 6-phosphate (relation type not given)
  A7X70_02785 [crr] is linked to Arbutin 6-phosphate/Salicin 6-phosphate/6-Phospho-beta-D-glucosyl-(1,4)-D-glucose (relation type not given)
  A7X70_02785 [crr] is linked to N-Acetylmuramic acid 6-phosphate (relation type not given)
  A7X70_02785 [crr] is linked to alpha,alpha'-Trehalose 6-phosphate (relation type not given)
  The complex of A7X70_04270 [celB] + A7X70_04280 [celA] + A7X70_04275 [celC] is linked to N,N'-Diacetylchitobiose 6'-phosphate/6-Phospho-beta-D-glucosyl-(1,4)-D-glucose (relation type not given)
  A7X70_02225 [ptsH]/A7X70_02775 [ptsH] -> A7X70_02015 [fruA]/A7X70_03165 [fruA] (phosphorylation)
  D-Glucose is linked to A7X70_02785 [crr] (relation type not given)
  A7X70_03170 [fruK] is linked to beta-D-Fructose 1,6-bisphosphate (relation type not given)
  Maltose/D-Glucose is linked to the complex of A7X70_00575 [malX]/A7X70_03250 [malX]/A7X70_04380 [malX] + A7X70_02785 [crr] (relation type not given)
  Arbutin/Salicin/Cellobiose is linked to A7X70_02785 [crr] (relation type not given)
  alpha,alpha-Trehalose is linked to A7X70_02785 [crr] (relation type not given)
  N-Acetylmuramate is linked to A7X70_02785 [crr] (relation type not given)
  Cellobiose/Chitobiose is linked to the complex of A7X70_04270 [celB] + A7X70_04280 [celA] + A7X70_04275 [celC] (relation type not given)

## Genes
  A7X70_02780: phosphoenolpyruvate--protein phosphotransferase [K08483; EC 2.7.3.9]
  A7X70_02225: phosphocarrier protein HPr [K02784]
  A7X70_02775: phosphocarrier protein HPr [K02784]
  A7X70_02785: PTS glucose transporter subunit IIA [K02777; EC 2.7.1.-]
  A7X70_00575: PTS mannose transporter subunit IIB [K02791; EC 2.7.1.199, 2.7.1.208]
  A7X70_03250: PTS glucose transporter subunit IIB [K02791; EC 2.7.1.199, 2.7.1.208]
  A7X70_04380: PTS glucose transporter subunit IIB [K02791; EC 2.7.1.199, 2.7.1.208]
  A7X70_04275: PTS chitobiose transporter subunit IIA [K02759; EC 2.7.1.196, 2.7.1.205]
  A7X70_04280: PTS sugar transporter subunit IIB [K02760; EC 2.7.1.196, 2.7.1.205]
  A7X70_04270: PTS system, cellobiose-specific IIC component [K02761]
  A7X70_02015: PTS fructose-like transporter subunit EIIC [K02770; EC 2.7.1.202]
  A7X70_03165: PTS fructose transporter subunit IIA [K02770; EC 2.7.1.202]
  A7X70_03170: 1-phosphofructokinase [K00882; EC 2.7.1.56]
